2763668.3 (emmamglass/ProbioticsAndWomensHealth): Glucosinolate biosynthesis
Organism: Jutongia huaianensis
6 reactions and 1 gene.
The model file names no subsystems; reactions are grouped by the subsystem or pathway that their identifiers have in BiGG, VMH, KEGG or MetaCyc, so a group may be only a fragment of its pathway.
Identifiers like anr:Ana3638_20030 are KEGG genes, often of other species, which seem to stand in for this genome's matching genes.

- 2-(2'-Methylthio)ethylmalate <-> 3-(2'-Methylthio)ethylmalate in the cytosol. 2-(2'-methylthio)ethylmalate hydroxymutase (EC 5.4.4.-), encoded by anr:Ana3638_20030.
- 2-(7'-Methylthio)heptylmalate <-> 3-(7'-Methylthio)heptylmalate in the cytosol. 2-(3'-methylthio)heptylmalate hydroxymutase (EC 5.4.4.-), encoded by anr:Ana3638_20030.
- 2-(4'-Methylthio)butylmalate <-> 3-(4'-Methylthio)butylmalate in the cytosol. 2-(3'-methylthio)butylmalate hydroxymutase (EC 5.4.4.-), encoded by anr:Ana3638_20030.
- 2-(5'-Methylthio)pentylmalate <-> 3-(5'-Methylthio)pentylmalate in the cytosol. 2-(3'-methylthio)pentylmalate hydroxymutase (EC 5.4.4.-), encoded by anr:Ana3638_20030.
- 2-(6'-Methylthio)hexylmalate <-> 3-(6'-Methylthio)hexylmalate in the cytosol. 2-(3'-methylthio)hexylmalate hydroxymutase (EC 5.4.4.-), encoded by anr:Ana3638_20030.
- 2-(3'-Methylthio)propylmalate <-> 3-(3'-Methylthio)propylmalate in the cytosol. 2-(3'-methylthio)propylmalate hydroxymutase (EC 5.4.4.-), encoded by anr:Ana3638_20030.